EMBL GEMs Austwickia chelonae NBRC 105200: Galactose metabolism
Organism: Austwickia chelonae NBRC 105200
4 reactions and 1 gene.
The model file names no subsystems; reactions are grouped by the subsystem or pathway that their identifiers have in BiGG, VMH, KEGG or MetaCyc, so a group may be only a fragment of its pathway.

1. Galactose 1 phosphate uridylyltransferase (GALT), EC 2.7.7.64
   Alpha-D-Galactose 1-phosphate + H+ + UTP <=> Diphosphate + UDPgalactose  (cytosol)
   Genes: WP_040322204.1

2. Raffinose galactohydrolase (RAFGH), EC 3.2.1.22
   H2O + Raffinose => D-Galactose + Sucrose  (cytosol)

3. Beta-glucuronidase (tryptophanyl) (GLCAASE3)
   H2O + Tryptophanyl-beta-D-glucuronide => D-Glucuronate + H+ + L-Tryptophan  (cytosol)

4. Glucuronosyltransferase (tryptophanyl) (GLCURT)
   L-Tryptophan + UDP-D-glucuronate <=> UDP + Tryptophanyl-beta-D-glucuronide  (cytosol)